Organism: Streptococcus peroris ATCC 700780. Proteins placed by automatic annotation (unreviewed entries).

Sub-pathway: S-methyl-5-thio-alpha-D-ribose 1-phosphate from S-methyl-5'-thioadenosine (hydrolase route)
Step 1 of 2: adenosylhomocysteine nucleosidase (EC 3.2.2.9). Genes: mtnN (HMPREF9180_0822, E8KBG7)
  5'-deoxyadenosine + H2O = 5-deoxy-D-ribose + adenine [RHEA:29859]

Pathway: L-methionine biosynthesis via salvage pathway (amino-acid biosynthesis) in Streptococcus peroris ATCC 700780.
